Organism: Lysobacter defluvii IMMIB APB-9 = DSM 18482. Proteins placed by automatic annotation (unreviewed entries).

Sub-pathway: L-glutamate 5-semialdehyde from L-glutamate
Step 2 of 2: glutamate-5-semialdehyde dehydrogenase (EC 1.2.1.41). Genes: N791_06170 (A0A0A0M4R8)
  L-glutamate 5-semialdehyde + phosphate + NADP(+) = L-glutamyl 5-phosphate + NADPH + H(+) [RHEA:19541]

Sub-pathway: L-proline from L-glutamate 5-semialdehyde
Step 1 of 1: pyrroline-5-carboxylate reductase (EC 1.5.1.2). Genes: proC (N791_03615, A0A0A0M7U0)
  L-proline + NAD(+) = (S)-1-pyrroline-5-carboxylate + NADH + 2 H(+) [RHEA:14105]
  L-proline + NADP(+) = (S)-1-pyrroline-5-carboxylate + NADPH + 2 H(+) [RHEA:14109]

Pathway: L-proline biosynthesis (amino-acid biosynthesis) in Lysobacter defluvii IMMIB APB-9 = DSM 18482.
